MapMan bin: RNA processing > mRNA silencing > miRNA pathway > miRNA recruiting factor (AGO1/AGO10)
Species: Lotus japonicus
Database: MapMan bin assignment (PLAZA 5.0)
Identifier: 16.9.2.7
Parent bin: RNA processing > mRNA silencing > miRNA pathway

Genes assigned to this bin (4):
- Lj6g0007924
- Lj5g0002096
- Lj2g0006542
- Lj1g0010684
